DNA replication - Megasphaera elsdenii
KEGG pathway med03030
Organism: Megasphaera elsdenii (Prokaryotes > Bacteria > other Bacillota > Megasphaera)
The steps and any description are KEGG's general ones. This genome's genes are matched to them by orthology.
Class: Genetic Information Processing > Replication and repair

Genes
MELS_0544: DNA polymerase III subunit epsilon domain protein [K02342; EC 2.7.7.7]
MELS_0995: putative uncharacterized protein [K02342; EC 2.7.7.7]
MELS_0977: DNA polymerase III [K02337; EC 2.7.7.7]
MELS_1920: DNA polymerase III [K02337; EC 2.7.7.7]
MELS_1444: DNA polymerase III [K03763; EC 2.7.7.7]
MELS_0479: DNA polymerase III [K02343; EC 2.7.7.7]
MELS_0391: conserved domain protein [K02341; EC 2.7.7.7]
MELS_1440: putative DNA polymerase III [K02340; EC 2.7.7.7]
MELS_0503: DNA polymerase III [K02338; EC 2.7.7.7]
MELS_0738: replicative DNA helicase [K02314; EC 5.6.2.3]
MELS_1852: DNA primase [K02316; EC 2.7.7.101]
MELS_1957: DNA primase catalytic core domain protein [K02316; EC 2.7.7.101]
MELS_0571: single-stranded DNA-binding protein [K03111]
MELS_1345: ribonuclease HI (Fragment) [K03469; EC 3.1.26.4]
MELS_2123: ribonuclease HII [K03470; EC 3.1.26.4]
MELS_1890: DNA ligase [K01972; EC 6.5.1.2]
